Sec pathway in Aster yellows witches-broom phytoplasma AYWB

Genome GCF_000012225.1 (Mycoplasmota); 6 of 9 orthologous groups present.

- SecA, Preprotein translocase subunit SecA (COG0653): AYWB_RS01485 (WP_011412585.1, 835 aa)
- SecE, Preprotein translocase subunit SecE (COG0690): AYWB_RS02235 (WP_041639874.1, 136 aa)
- SecY, Preprotein translocase subunit SecY (COG0201): AYWB_RS02460 (WP_011412781.1, 413 aa)
- Srp, Signal recognition particle GTPase Srp/Ffh (COG0541): AYWB_RS00280 (WP_011412349.1, 456 aa)
- FtsY, Signal recognition particle GTPase FtsY (COG0552): AYWB_RS00275 (WP_011412348.1, 356 aa)
- YidC, Membrane protein insertase Oxa1/YidC/SpoIIIJ (COG0706): AYWB_RS02295 (WP_011412752.1, 513 aa)
Not found in this genome: SecB (COG1952), SecG (COG1314), Oxa1 (COG1422)
